(R)-pantothenate biosynthesis in Amycolatopsis tolypomycina

Class: Cofactor biosynthesis. Proteins placed by automatic annotation (unreviewed entries).

Sub-pathway: (R)-pantoate from 3-methyl-2-oxobutanoate
Step 1 of 2: 3-methyl-2-oxobutanoate hydroxymethyltransferase (EC 2.1.2.11). Genes: panB (SAMN04489727_0545, A0A1H4IFA9)
  (6R)-5,10-methylene-5,6,7,8-tetrahydrofolate + 3-methyl-2-oxobutanoate + H2O = 2-dehydropantoate + (6S)-5,6,7,8-tetrahydrofolate [RHEA:11824]
Step 2 of 2: 2-dehydropantoate 2-reductase (EC 1.1.1.169). Genes: SAMN04489727_4338 (A0A1H4TT04), SAMN04489727_6290 (A0A1H4XNZ9)
  (R)-pantoate + NADP(+) = 2-dehydropantoate + NADPH + H(+) [RHEA:16233]

Sub-pathway: beta-alanine from L-aspartate
Step 1 of 1: aspartate 1-decarboxylase (EC 4.1.1.11). Genes: panD (SAMN04489727_4887, A0A1H4UYA5), panD (SAMN04489727_9310, A0A1H5DDQ4)
  L-aspartate + H(+) = beta-alanine + CO2 [RHEA:19497]

Sub-pathway: (R)-pantothenate from (R)-pantoate and beta-alanine
Step 1 of 1: pantoate--beta-alanine ligase (AMP-forming) (EC 6.3.2.1). Genes: panC (SAMN04489727_9311, A0A1H5DE40)
  (R)-pantoate + beta-alanine + ATP = (R)-pantothenate + AMP + diphosphate + H(+) [RHEA:10912]
